Heme synthesis in Lelliottia amnigena
Subsystem of Lelliottia_amnigena_S16_bc16_testmultiplegenomes (TheMEMOLab/SalmonMicrobialGenomeAtlas_SMGA), a genome-scale metabolic model of Lelliottia amnigena. It holds 9 reactions and 9 genes.

reaction | equation | compartment | EC | gene rule | PMID
FCLTc: Ferrochelatase, Cytosol | Fe2+ + Protoporphyrin => 2 proton + Protoheme | cytosol | - | Lelliottia_amnigena_S16_bc16__testmultiplegenomes.RAST.CDS.742 or Lelliottia_amnigena_S16_bc16__testmultiplegenomes.RAST.CDS.1372 | -
HEMEOS: Heme O synthase | Farnesyl diphosphate + Water + Protoheme => Heme O + Diphosphate | cytosol | 2.5.1.- | Lelliottia_amnigena_S16_bc16__testmultiplegenomes.RAST.CDS.1441 | -
G1SAT: glutamate-1-semialdehyde aminotransferase | L-Glutamate 1-semialdehyde <=> 5-Amino-4-oxopentanoate | cytosol | 5.4.3.8 | Lelliottia_amnigena_S16_bc16__testmultiplegenomes.RAST.CDS.1615 | -
PPBNGS: Porphobilinogen Synthase | 2 5-Amino-4-oxopentanoate => 2 Water + proton + Porphobilinogen | cytosol | 4.2.1.24 | Lelliottia_amnigena_S16_bc16__testmultiplegenomes.RAST.CDS.1506 | -
HMBS: Hydroxymethylbilane Synthase | Water + 4 Porphobilinogen => Hydroxymethylbilane + 4 Ammonium | cytosol | 2.5.1.61, 4.3.1.8 | Lelliottia_amnigena_S16_bc16__testmultiplegenomes.RAST.CDS.2586 | -
UPP3S: Uroporphyrinogen-Iii Synthase | Hydroxymethylbilane => Water + Uroporphyrinogen III | cytosol | 4.2.1.75 | Lelliottia_amnigena_S16_bc16__testmultiplegenomes.RAST.CDS.2585 | -
UPPDC1: Uroporphyrinogen Decarboxylase (Uroporphyrinogen Iii) | 4 proton + Uroporphyrinogen III => 4 Carbon dioxide + Coproporphyrinogen III | cytosol | 4.1.1.37 | Lelliottia_amnigena_S16_bc16__testmultiplegenomes.RAST.CDS.2146 | -
CPPPGO: Coproporphyrinogen Oxidase (O2 Required) | Coproporphyrinogen III + 2 proton + O2 => 2 Carbon dioxide + 2 Water + Protoporphyrinogen IX | cytosol | 1.3.3.3 | Lelliottia_amnigena_S16_bc16__testmultiplegenomes.RAST.CDS.3795 | -
UPPDC2b: uroporphyrinogen decarboxylase (uroporphyrinogen I) | UroporphyrinogenI + 4 proton => 4 Carbon dioxide + Coproporphyrinogen I | cytosol | - | Lelliottia_amnigena_S16_bc16__testmultiplegenomes.RAST.CDS.2146 | -

Genes: Lelliottia_amnigena_S16_bc16__testmultiplegenomes.RAST.CDS.3795, Lelliottia_amnigena_S16_bc16__testmultiplegenomes.RAST.CDS.742, Lelliottia_amnigena_S16_bc16__testmultiplegenomes.RAST.CDS.1372, Lelliottia_amnigena_S16_bc16__testmultiplegenomes.RAST.CDS.1615, Lelliottia_amnigena_S16_bc16__testmultiplegenomes.RAST.CDS.1441, Lelliottia_amnigena_S16_bc16__testmultiplegenomes.RAST.CDS.2586, Lelliottia_amnigena_S16_bc16__testmultiplegenomes.RAST.CDS.1506, Lelliottia_amnigena_S16_bc16__testmultiplegenomes.RAST.CDS.2585, Lelliottia_amnigena_S16_bc16__testmultiplegenomes.RAST.CDS.2146